# Lipid metabolism > glycerolipid biosynthesis > phosphatidylserine > base-exchange pathway > base-exchange-type phosphatidylserine synthase

Organism: Tarenaya hassleriana
Source: MapMan bin assignment (PLAZA 5.0)

Genes assigned to this bin (2):
- THA.LOC104805051
- THA.LOC104824158

Identifier: 5.2.6.1.1
Parent bin: Lipid metabolism > glycerolipid biosynthesis > phosphatidylserine > base-exchange pathway
